# Nitrogen metabolism - Flavobacterium channae
KEGG pathway fcb00910
Organism: Flavobacterium channae (Prokaryotes > Bacteria > Bacteroidota > Flavobacterium)
Genes are placed on KEGG's reference pathway by orthology. The organism may not use every step.
Only part of this genome's gene assignments is listed here.
Class: Metabolism > Energy metabolism

Denitrification, nitrate => nitrogen (module M00529, partly present):
(1) Nitrate <=> Nitrite. Reaction R00798.
(2) Nitrite => Nitric oxide. Nitric oxide + H2O + Ferricytochrome c <=> Nitrite + Ferrocytochrome c + H+ (R00783, EC 1.7.2.1). Catalysed by nitrite reductase (NO-forming): nirK (LOS89_06685). Alternatively: Nitric oxide + H2O + Oxidized azurin <=> Nitrite + Reduced azurin + H+ (R00785, EC 1.7.2.1). Catalysed by nitrite reductase (NO-forming): nirK.
(3) Nitric oxide => Nitrous oxide. 2 Nitric oxide + 2 Ferrocytochrome c + 2 H+ <=> Nitrous oxide + 2 Ferricytochrome c + H2O (R00294, EC 1.7.2.5). Catalysed by nitric oxide reductase subunit B: LOS89_06650.
(4) Nitrous oxide => Nitrogen. Nitrogen + 2 Ferricytochrome c + H2O <=> Nitrous oxide + 2 Ferrocytochrome c + 2 H+ (R02804, EC 1.7.2.4). Catalysed by nitrous-oxide reductase: nosZ (LOS89_06605).

Further reactions:
- Ammonia => L-Glutamine. ATP + L-Glutamate + Ammonia <=> ADP + Orthophosphate + L-Glutamine (R00253, EC 6.3.1.2). Catalysed by glutamine synthetase: LOS89_04530.
- L-Glutamate <=> Ammonia. L-Glutamate + NADP+ + H2O <=> 2-Oxoglutarate + Ammonia + NADPH + H+ (R00248, EC 1.4.1.4). Catalysed by glutamate dehydrogenase (NADP+): gdhA (LOS89_00485).
- CO2 => HCO3-. HCO3- + H+ <=> CO2 + H2O (R10092, EC 4.2.1.1). Catalysed by carbonic anhydrase: LOS89_04975, can (LOS89_04980), LOS89_06630.
- 2-Nitropropane => Nitrite. Ethylnitronate + Oxygen + Reduced FMN <=> Acetaldehyde + Nitrite + FMN + H2O (R00025, EC 1.13.12.16). Catalysed by nitronate monooxygenase: LOS89_07575.
- Nitrile => Ammonia. Nitrile + 2 H2O <=> Carboxylate + Ammonia (R00540, EC 3.5.5.1). Catalysed by nitrilase: LOS89_06215.
